UDP-alpha-D-glucuronate biosynthesis in Volvox africanus

Class: Nucleotide-sugar biosynthesis. Proteins placed by automatic annotation (unreviewed entries).

Sub-pathway: UDP-alpha-D-glucuronate from UDP-alpha-D-glucose
Step 1 of 1: UDP-glucose 6-dehydrogenase (EC 1.1.1.22). Genes: Vafri_21559 (A0A8J4BSX9), Vafri_12086 (A0A8J4F2C0)
  UDP-alpha-D-glucose + 2 NAD(+) + H2O = UDP-alpha-D-glucuronate + 2 NADH + 3 H(+) [RHEA:23596]
